Pathway: Pantothenate and CoA biosynthesis - Streptomyces cyclosori cg36
KEGG pathway aliq00770
Organism: Streptomyces cyclosori cg36
Genes are placed on KEGG's reference pathway by orthology. The organism may not use every step.
Only part of this genome's gene assignments is listed here.
Class: Metabolism > Metabolism of cofactors and vitamins

Reactions
Pantetheine 4'-phosphate <=> Dephospho-CoA. ATP + Pantetheine 4'-phosphate <=> Diphosphate + Dephospho-CoA (R03035, EC 2.7.7.3). Catalysed by pantetheine-phosphate adenylyltransferase: coaD (AB5J87_10115).
L-Aspartate => beta-Alanine. L-Aspartate <=> beta-Alanine + CO2 (R00489, EC 4.1.1.11). Catalysed by aspartate 1-decarboxylase: panD (AB5J87_05685).
Pyruvate => (S)-2-Acetolactate. (S)-2-Acetolactate + CO2 <=> 2 Pyruvate (R00226, EC 2.2.1.6). Catalysed by acetolactate synthase I/III small subunit: ilvN (AB5J87_10690).
